# Biosynthesis of vancomycin group antibiotics - Capilliphycus salinus
KEGG pathway csau01055
Organism: Capilliphycus salinus (Prokaryotes > Bacteria > Cyanobacteriota > Capilliphycus)
Projected from a reference pathway through KEGG orthologs, so not all of it need apply to this organism.
Only part of this genome's gene assignments is listed here.
Class: Metabolism > Metabolism of terpenoids and polyketides

## Reactions
- dTDP-glucose => dTDP-4-oxo-6-deoxy-D-glucose. dTDP-glucose <=> dTDP-4-oxo-6-deoxy-D-glucose + H2O (R06513, EC 4.2.1.46). Catalysed by dTDP-glucose 4,6-dehydratase: rfbB (ACL6C3_07655).
